Valine, leucine and isoleucine degradation - Glacieibacterium megasporae
KEGG pathway pmea00280
Organism: Glacieibacterium megasporae (Prokaryotes > Bacteria > Alphaproteobacteria > Glacieibacterium)
Derived from the reference map by orthology, which does not show that the pathway is active here.
Class: Metabolism > Amino acid metabolism

## Propanoyl-CoA metabolism, propanoyl-CoA => succinyl-CoA (module M00741, complete in this genome)
Step 1: Propanoyl-CoA => (S)-Methylmalonyl-CoA. ATP + Propanoyl-CoA + HCO3- <=> ADP + Orthophosphate + (S)-Methylmalonyl-CoA (R01859, EC 6.4.1.3). Catalysed by propionyl-CoA carboxylase alpha subunit: KTC28_11560; propionyl-CoA carboxylase beta subunit: KTC28_11570.
Step 2: (S)-Methylmalonyl-CoA <=> (R)-Methylmalonyl-CoA. (R)-Methylmalonyl-CoA <=> (S)-Methylmalonyl-CoA (R02765, EC 5.1.99.1). Catalysed by methylmalonyl-CoA/ethylmalonyl-CoA epimerase: mce (KTC28_13350).
Step 3: (R)-Methylmalonyl-CoA <=> Succinyl-CoA (R00833, EC 5.4.99.2). Catalysed by methylmalonyl-CoA mutase: scpA (KTC28_18360).

## Leucine degradation, leucine => acetoacetate + acetyl-CoA (module M00036, partly present)
Step 1: L-Leucine <=> 4-Methyl-2-oxopentanoate. L-Leucine + 2-Oxoglutarate <=> 4-Methyl-2-oxopentanoate + L-Glutamate (R01090, EC 2.6.1.42). Catalysed by branched-chain amino acid aminotransferase: KTC28_17355, KTC28_13725.
Step 2: 4-Methyl-2-oxopentanoate + Enzyme N6-(lipoyl)lysine => [Dihydrolipoyllysine-residue (2-methylpropanoyl)transferase] S-(3-methylbutanoyl)dihydrolipoyllysine. Reaction R07601 then R07602. No gene is listed for this step.
Step 3: [Dihydrolipoyllysine-residue (2-methylpropanoyl)transferase] S-(3-methylbutanoyl)dihydrolipoyllysine => 3-Methylbutanoyl-CoA + Enzyme N6-(dihydrolipoyl)lysine. Reaction R04097. No gene is listed for this step.
Step 4: Enzyme N6-(dihydrolipoyl)lysine => Enzyme N6-(lipoyl)lysine. Enzyme N6-(dihydrolipoyl)lysine + NAD+ <=> Enzyme N6-(lipoyl)lysine + NADH + H+ (R07618, EC 1.8.1.4). Catalysed by dihydrolipoyl dehydrogenase: lpdA (KTC28_15345), lpdA (KTC28_13980).
Step 5: From the product of step 3: 3-Methylbutanoyl-CoA => 3-Methylcrotonyl-CoA. 3-Methylbutanoyl-CoA + FAD <=> 3-Methylcrotonyl-CoA + FADH2 (R04095, EC 1.3.8.4, 1.3.8.7). Catalysed by acyl-CoA dehydrogenase: KTC28_15440, KTC28_00170, KTC28_09420; isovaleryl-CoA dehydrogenase: KTC28_15665.
Step 6: 3-Methylcrotonyl-CoA => 3-Methylglutaconyl-CoA. ATP + 3-Methylcrotonyl-CoA + HCO3- <=> ADP + Orthophosphate + 3-Methylglutaconyl-CoA (R04138, EC 6.4.1.4). Catalysed by 3-methylcrotonyl-CoA carboxylase alpha subunit: KTC28_13745; 3-methylcrotonyl-CoA carboxylase beta subunit: KTC28_13755.
Step 7: 3-Methylglutaconyl-CoA <=> (S)-3-Hydroxy-3-methylglutaryl-CoA. (S)-3-Hydroxy-3-methylglutaryl-CoA <=> 3-Methylglutaconyl-CoA + H2O (R02085, EC 4.2.1.18). Catalysed by methylglutaconyl-CoA hydratase: KTC28_13750.
Step 8: (S)-3-Hydroxy-3-methylglutaryl-CoA => Acetoacetate. (S)-3-Hydroxy-3-methylglutaryl-CoA <=> Acetyl-CoA + Acetoacetate (R01360, EC 4.1.3.4). Catalysed by hydroxymethylglutaryl-CoA lyase: KTC28_11210.

## Further reactions
* L-Leucine <=> 4-Methyl-2-oxopentanoate. L-Leucine + H2O + NAD+ <=> 4-Methyl-2-oxopentanoate + Ammonia + NADH + H+ (R01088, EC 1.4.1.9). Catalysed by leucine dehydrogenase: KTC28_00525.
* (S)-2-Methylbutanoyl-CoA => 2-Methylbut-2-enoyl-CoA. (S)-2-Methylbutanoyl-CoA + Acceptor <=> 2-Methylbut-2-enoyl-CoA + Reduced acceptor (R03172, EC 1.3.8.7). Catalysed by acyl-CoA dehydrogenase: KTC28_15440, KTC28_00170, KTC28_09420.
* 2-Methylbut-2-enoyl-CoA => (2S,3S)-3-Hydroxy-2-methylbutanoyl-CoA. (2S,3S)-3-Hydroxy-2-methylbutanoyl-CoA <=> 2-Methylbut-2-enoyl-CoA + H2O (R04204, EC 4.2.1.17). Catalysed by enoyl-CoA hydratase: KTC28_00490, KTC28_01730; 3-hydroxyacyl-CoA dehydrogenase / enoyl-CoA hydratase / 3-hydroxybutyryl-CoA epimerase: KTC28_17595.
* (2S,3S)-3-Hydroxy-2-methylbutanoyl-CoA <=> 2-Methylacetoacetyl-CoA. (2S,3S)-3-Hydroxy-2-methylbutanoyl-CoA + NAD+ <=> 2-Methylacetoacetyl-CoA + NADH + H+ (R04203, EC 1.1.1.35). Catalysed by 3-hydroxyacyl-CoA dehydrogenase / enoyl-CoA hydratase / 3-hydroxybutyryl-CoA epimerase: KTC28_17595.
* Acetyl-CoA <=> Acetoacetyl-CoA. 2 Acetyl-CoA <=> CoA + Acetoacetyl-CoA (R00238, EC 2.3.1.9). Catalysed by acetyl-CoA C-acetyltransferase: KTC28_17600, KTC28_00645, KTC28_01745, KTC28_03125, KTC28_03155, KTC28_07185, KTC28_07365, KTC28_09405, KTC28_13215.
* 2-Methylpropanoyl-CoA => 2-Methylprop-2-enoyl-CoA. 2-Methylpropanoyl-CoA + Acceptor <=> 2-Methylprop-2-enoyl-CoA + Reduced acceptor (R02661, EC 1.3.8.7). Catalysed by acyl-CoA dehydrogenase: KTC28_15440, KTC28_00170, KTC28_09420.
* 2-Methylprop-2-enoyl-CoA => (S)-3-Hydroxyisobutyryl-CoA. 2-Methylprop-2-enoyl-CoA + H2O <=> (S)-3-Hydroxyisobutyryl-CoA (R04224, EC 4.2.1.17). Catalysed by enoyl-CoA hydratase: KTC28_00490, KTC28_01730; 3-hydroxyacyl-CoA dehydrogenase / enoyl-CoA hydratase / 3-hydroxybutyryl-CoA epimerase: KTC28_17595.
* (S)-3-Hydroxyisobutyrate <=> (S)-Methylmalonate semialdehyde. (S)-3-Hydroxyisobutyrate + NAD+ <=> (S)-Methylmalonate semialdehyde + NADH + H+ (R05066, EC 1.1.1.31). Catalysed by 3-hydroxyisobutyrate dehydrogenase: mmsB (KTC28_00485).
* (S)-Methylmalonate semialdehyde => Methylmalonate. (S)-Methylmalonate semialdehyde + NAD+ + H2O <=> Methylmalonate + NADH + H+ (R03869, EC 1.2.1.3). Catalysed by aldehyde dehydrogenase (NAD+): KTC28_09220.
* 3-Methylcrotonyl-CoA <=> 3-Hydroxyisovaleryl-CoA. 3-Hydroxyisovaleryl-CoA <=> 3-Methylcrotonyl-CoA + H2O (R04137, EC 4.2.1.17). Catalysed by enoyl-CoA hydratase: KTC28_00490, KTC28_01730; 3-hydroxyacyl-CoA dehydrogenase / enoyl-CoA hydratase / 3-hydroxybutyryl-CoA epimerase: KTC28_17595.
* Acetoacetate <=> Acetoacetyl-CoA. Succinyl-CoA + Acetoacetate <=> Succinate + Acetoacetyl-CoA (R00410, EC 2.8.3.5). Catalysed by 3-oxoacid CoA-transferase subunit A: KTC28_01005; 3-oxoacid CoA-transferase subunit B: KTC28_01000.
* L-Valine <=> 3-Methyl-2-oxobutanoic acid. L-Valine + 2-Oxoglutarate <=> 3-Methyl-2-oxobutanoic acid + L-Glutamate (R01214, EC 2.6.1.42). Catalysed by branched-chain amino acid aminotransferase: KTC28_17355, KTC28_13725.
* L-Valine <=> 3-Methyl-2-oxobutanoic acid. L-Valine + H2O + NAD+ <=> 3-Methyl-2-oxobutanoic acid + Ammonia + NADH + H+ (R01434, EC 1.4.1.9). Catalysed by leucine dehydrogenase: KTC28_00525.
* 2-Methyl-3-oxopropanoate => Propanoyl-CoA. 2-Methyl-3-oxopropanoate + CoA + NAD+ <=> Propanoyl-CoA + CO2 + NADH + H+ (R00922, EC 1.2.1.27). Catalysed by malonate-semialdehyde dehydrogenase (acetylating) / methylmalonate-semialdehyde dehydrogenase: KTC28_00495.
* L-Isoleucine <=> (S)-3-Methyl-2-oxopentanoic acid. L-Isoleucine + 2-Oxoglutarate <=> (S)-3-Methyl-2-oxopentanoic acid + L-Glutamate (R02199, EC 2.6.1.42). Catalysed by branched-chain amino acid aminotransferase: KTC28_17355, KTC28_13725.
* L-3-Aminoisobutanoate <=> (S)-Methylmalonate semialdehyde. L-Alanine + (S)-Methylmalonate semialdehyde <=> Pyruvate + L-3-Aminoisobutanoate (R04187, EC 2.6.1.18). Catalysed by beta-alanine--pyruvate transaminase: KTC28_00995.

## Modules complete in this genome
* Propanoyl-CoA metabolism, propanoyl-CoA => succinyl-CoA (M00741)
